DNA damage response > DNA repair mechanisms > base excision repair (BER) > apurinic/apyrimidinic (AP) endonuclease activities
Chondrus crispus, MapMan bin assignment (Mercator4 X4, Ensembl Plants 39)

Identifier: 14.5.2.10
Parent bin: DNA damage response > DNA repair mechanisms > base excision repair (BER)
Child terms with annotated genes: DNA damage response > DNA repair mechanisms > base excision repair (BER) > apurinic/apyrimidinic (AP) endonuclease activities > APE1 AP-endonuclease (1); DNA damage response > DNA repair mechanisms > base excision repair (BER) > apurinic/apyrimidinic (AP) endonuclease activities > APE2 AP-endonuclease (1); DNA damage response > DNA repair mechanisms > base excision repair (BER) > apurinic/apyrimidinic (AP) endonuclease activities > ARP AP-endonuclease (2)

DNA damage response > DNA repair mechanisms > base excision repair (BER) > apurinic/apyrimidinic (AP) endonuclease activities > APE1 AP-endonuclease (1):
CHC_T00007884001

DNA damage response > DNA repair mechanisms > base excision repair (BER) > apurinic/apyrimidinic (AP) endonuclease activities > APE2 AP-endonuclease (1):
CHC_T00000985001

DNA damage response > DNA repair mechanisms > base excision repair (BER) > apurinic/apyrimidinic (AP) endonuclease activities > ARP AP-endonuclease (2):
- CHC_T00000526001 (hypothetical protein)
- CHC_T00005119001 (hypothetical protein)
